Gluconeogenesis in Pelomicrobium methylotrophicum

Class: Carbohydrate biosynthesis. Proteins placed by automatic annotation (unreviewed entries).

Member: pyruvate, water dikinase (EC 2.7.9.2). Genes: ppsA (FR698_00640, A0A5C7EYH7)
  pyruvate + ATP + H2O = phosphoenolpyruvate + AMP + phosphate + 2 H(+) [RHEA:11364]
Member: glucose-6-phosphate isomerase (EC 5.3.1.9). Genes: pgi (FR698_14120, A0A5C7EIH2)
  alpha-D-glucose 6-phosphate = beta-D-fructose 6-phosphate [RHEA:11816]
Member: triose-phosphate isomerase (EC 5.3.1.1). Genes: tpiA (FR698_10615, A0A5C7ET56)
  D-glyceraldehyde 3-phosphate = dihydroxyacetone phosphate [RHEA:18585]
